Organism: Eragrostis curvula
Source: MapMan bin assignment (PLAZA 5.0)

Cyclin component (1):
EJB05_04641

Scaffolding component TFB3 (1):
EJB05_46009

MapMan bin: RNA biosynthesis > RNA polymerase II-dependent transcription > transcription initiation > TFIIh basal transcription factor complex > CAK kinase module
Identifier: 15.3.3.5.2
Parent bin: RNA biosynthesis > RNA polymerase II-dependent transcription > transcription initiation > TFIIh basal transcription factor complex
Child terms with annotated genes: RNA biosynthesis > RNA polymerase II-dependent transcription > transcription initiation > TFIIh basal transcription factor complex > CAK kinase module > cyclin component (1); RNA biosynthesis > RNA polymerase II-dependent transcription > transcription initiation > TFIIh basal transcription factor complex > CAK kinase module > scaffolding component TFB3 (1)
